MapMan bin: Chromatin organisation > post-translational histone modification > histone methylation > lysine methylation > histone H3K36 methylation
Species: Solanum lycopersicum
Database: MapMan bin assignment (MapMan store resource 539)
Identifier: 12.3.1.1.9
Parent bin: Chromatin organisation > post-translational histone modification > histone methylation > lysine methylation
Child terms with annotated genes: Chromatin organisation > post-translational histone modification > histone methylation > lysine methylation > histone H3K36 methylation > histone H3K36 methyltransferase (SDG8) (2); Chromatin organisation > post-translational histone modification > histone methylation > lysine methylation > histone H3K36 methylation > histone H3K36 methylation reader (EML) (4)

Chromatin organisation > post-translational histone modification > histone methylation > lysine methylation > histone H3K36 methylation > histone H3K36 methyltransferase (SDG8) (2):
- LOC101245641 (histone-lysine N-methyltransferase ASHH2)
- LOC101252999 (histone-lysine N-methyltransferase ASHH2-like)

Chromatin organisation > post-translational histone modification > histone methylation > lysine methylation > histone H3K36 methylation > histone H3K36 methylation reader (EML) (4):
- LOC101267780 (protein EMSY-LIKE 3)
- LOC101252218 (protein EMSY-LIKE 3)
- Solyc06g009900
- LOC101055531 (Hop-interacting protein THI115)
